A KEGG organism pathway
Organism: Mus musculus (house mouse) (Eukaryotes > Animals > Mammals > Rodents)

## Interactions and regulation
  Prl/Prl6a1/Prl5a1 activates Prlr.
  Prlr activates Jak2.
  Jak2 activates Shc1 group (Shc1, Shc3, Shc2, Shc4).
  Shc1 group activates Src and Grb2.
  Src activates Pik3ca group (Pik3ca, Pik3cd, Pik3r1, Pik3r2, Pik3r3, Pik3cb).
  Pik3ca group activates Phosphatidylinositol-3,4,5-trisphosphate.
  Phosphatidylinositol-3,4,5-trisphosphate activates Akt1/Akt2/Akt3.
  Akt1/Akt2/Akt3 inhibits Foxo3 by phosphorylation.
  Foxo3 induces expression of Galt.
  Grb2 activates Sos1/Sos2.
  Sos1/Sos2 activates Hras/Kras/Nras.
  Hras/Kras/Nras activates Raf1 and Mapk10/Mapk8/Mapk9.
  Mapk10/Mapk8/Mapk9 activates Mapk11 group (Mapk11, Mapk13, Mapk14, Mapk12).
  Mapk11 group activates Mapk1/Mapk3.
  Mapk1/Mapk3 indirectly activates Fos.
  Fos induces expression of Ccnd1.
  Raf1 activates Map2k1/Map2k2 by phosphorylation.
  Raf1 activates Pik3ca group.
  Raf1 activates Phosphatidylinositol-3,4,5-trisphosphate.
  Akt1/Akt2/Akt3 inhibits Gsk3b by phosphorylation.
  Gsk3b inhibits Ccnd1 by phosphorylation.
  Map2k1/Map2k2 activates Mapk1/Mapk3 by phosphorylation.
  Jak2 activates Stat1 group (Stat1, Stat3, Stat5a, Stat5b).
  Stat1 group induces expression of Ccnd1, Cish, Tnfsf11, Wap, Elf5, Csn2, Lhcgr, Esr1/Esr2, Irf1, Th, Prlr, Slc2a2, Gck, Ccnd2 and Ins1/Ins2.
  Cish inhibits Prlr.
  Socs3 group (Socs3, Socs1, Socs7, Socs2, Socs6, Socs5, Socs4) inhibits Jak2 and Stat1 group.
  Tnfsf11 activates Tnfrsf11a.
  Tnfrsf11a indirectly activates Nfkb1/Rela.
  Nfkb1/Rela induces expression of Ccnd1.
  Cga/Lhb activates Lhcgr.
  Lhcgr indirectly activates Cyp17a1.

## Genes
  Gck (103988): hexokinase-4 isoform 1 [K12407; EC 2.7.1.2]
  Raf1 (110157): RAF proto-oncogene serine/threonine-protein kinase isoform 1 [K04366; EC 2.7.11.1]
  Akt1 (11651): RAC-alpha serine/threonine-protein kinase isoform 1 [K04456; EC 2.7.11.1]
  Akt2 (11652): RAC-beta serine/threonine-protein kinase [K04456; EC 2.7.11.1]
  Ccnd1 (12443): G1/S-specific cyclin-D1 isoform 2 [K04503]
  Ccnd2 (12444): G1/S-specific cyclin-D2 [K10151]
  Cga (12640): glycoprotein hormones alpha chain precursor [K08522]
  Cish (12700): cytokine-inducible SH2-containing protein isoform 1 [K04701]
  Socs3 (12702): suppressor of cytokine signaling 3 [K04696]
  Socs1 (12703): suppressor of cytokine signaling 1 [K04694]
  Csn2 (12991): beta-casein isoform a precursor [K17107]
  Cyp17a1 (13074): steroid 17-alpha-hydroxylase/17,20 lyase precursor [K00512; EC 1.14.14.19, 1.14.14.32]
  Elf5 (13711): ETS-related transcription factor Elf-5 [K17101]
  Esr1 (13982): estrogen receptor isoform 1 [K08550]
  Esr2 (13983): estrogen receptor beta isoform 2 [K08551]
  Fos (14281): protein c-Fos [K04379]
  Galt (14430): galactose-1-phosphate uridylyltransferase isoform 2 [K00965; EC 2.7.7.12]
  Grb2 (14784): growth factor receptor-bound protein 2 [K04364]
  Hras (15461): GTPase HRas isoform 1 [K02833]
  Ins1 (16333): insulin-1 preproprotein [K04526]
  Ins2 (16334): insulin-2 preproprotein [K04526]
  Irf1 (16362): interferon regulatory factor 1 isoform a [K09444]
  Jak2 (16452): tyrosine-protein kinase JAK2 [K04447; EC 2.7.10.2]
  Kras (16653): GTPase KRas isoform 2 [K07827]
  Lhb (16866): lutropin subunit beta precursor [K08521]
  Lhcgr (16867): lutropin-choriogonadotropic hormone receptor isoform 1 precursor [K04248]
  Nfkb1 (18033): nuclear factor NF-kappa-B p105 subunit isoform 1 [K02580]
  Nras (18176): GTPase NRas [K07828]
  Pik3ca (18706): phosphatidylinositol 4,5-bisphosphate 3-kinase catalytic subunit alpha isoform [K00922; EC 2.7.1.153]
  Pik3cd (18707): phosphatidylinositol 4,5-bisphosphate 3-kinase catalytic subunit delta isoform isoform a [K00922; EC 2.7.1.153]
  Pik3r1 (18708): phosphatidylinositol 3-kinase regulatory subunit alpha isoform 2 [K02649]
  Pik3r2 (18709): phosphatidylinositol 3-kinase regulatory subunit beta isoform 1 [K02649]
  Pik3r3 (18710): phosphatidylinositol 3-kinase regulatory subunit gamma isoform 1 [K02649]
  Mapk11 (19094): mitogen-activated protein kinase 11 [K04441; EC 2.7.11.24]
  Prl (19109): prolactin isoform 2 precursor [K05439]
  Prl6a1 (19111): prolactin-6A1 isoform 1 precursor [K05439]
  Prlr (19116): prolactin receptor isoform 1 precursor [K05081]
  Socs7 (192157): suppressor of cytokine signaling 7 [K04699]
  Rela (19697): transcription factor p65 isoform 1 [K04735]
  Shc1 (20416): SHC-transforming protein 1 isoform a [K06279]
  Shc3 (20418): SHC-transforming protein 3 [K17448]
  Slc2a2 (20526): solute carrier family 2, facilitated glucose transporter member 2 [K07593]
  Sos1 (20662): son of sevenless homolog 1 [K03099]
  Sos2 (20663): son of sevenless homolog 2 [K03099]
  Src (20779): proto-oncogene tyrosine-protein kinase Src isoform 2 [K05704; EC 2.7.10.2]
  Stat1 (20846): signal transducer and activator of transcription 1 isoform 1 [K11220]
  Stat3 (20848): signal transducer and activator of transcription 3 isoform 1 [K04692]
  Stat5a (20850): signal transducer and activator of transcription 5A isoform 1 [K11223]
  Stat5b (20851): signal transducer and activator of transcription 5B [K11224]
  Shc2 (216148): SHC-transforming protein 2 [K17447]
  Socs2 (216233): suppressor of cytokine signaling 2 [K04695]
  Th (21823): tyrosine 3-monooxygenase [K00501; EC 1.14.16.2]
  Tnfrsf11a (21934): tumor necrosis factor receptor superfamily member 11A precursor [K05147]
  Tnfsf11 (21943): tumor necrosis factor ligand superfamily member 11 [K05473]
  Wap (22373): whey acidic protein precursor [K17106]
  Akt3 (23797): RAC-gamma serine/threonine-protein kinase [K04456; EC 2.7.11.1]
  Map2k1 (26395): dual specificity mitogen-activated protein kinase kinase 1 isoform 1 [K04368; EC 2.7.12.2]
  Map2k2 (26396): dual specificity mitogen-activated protein kinase kinase 2 isoform 1 [K04369; EC 2.7.12.2]
  Mapk1 (26413): mitogen-activated protein kinase 1 [K04371; EC 2.7.11.24]
  Mapk10 (26414): mitogen-activated protein kinase 10 isoform 1 [K04440; EC 2.7.11.24]
  Mapk13 (26415): mitogen-activated protein kinase 13 [K04441; EC 2.7.11.24]
  Mapk14 (26416): mitogen-activated protein kinase 14 isoform 1 [K04441; EC 2.7.11.24]
  Mapk3 (26417): mitogen-activated protein kinase 3 [K04371; EC 2.7.11.24]
  Mapk8 (26419): mitogen-activated protein kinase 8 isoform 1 [K04440; EC 2.7.11.24]
  Mapk9 (26420): mitogen-activated protein kinase 9 isoform beta2 [K04440; EC 2.7.11.24]
  Shc4 (271849): SHC-transforming protein 4 [K17449]
  Prl5a1 (28078): prolactin-5A1 precursor [K05439]
  Mapk12 (29857): mitogen-activated protein kinase 12 isoform 1 [K04441; EC 2.7.11.24]
  Socs6 (54607): suppressor of cytokine signaling 6 [K04699]
  Socs5 (56468): suppressor of cytokine signaling 5 [K04698]
  Foxo3 (56484): forkhead box protein O3 [K09408]
  Gsk3b (56637): glycogen synthase kinase-3 beta isoform 1 [K03083; EC 2.7.11.26]
  Socs4 (67296): suppressor of cytokine signaling 4 [K04697]
  Pik3cb (74769): phosphatidylinositol 4,5-bisphosphate 3-kinase catalytic subunit beta isoform [K00922; EC 2.7.1.153]

Name of this pathway: Prolactin signaling pathway - Mus musculus (house mouse)
KEGG pathway mmu04917
Class: Organismal Systems > Endocrine system

Prolactin (PRL) is a polypeptide hormone known to be involved in a wide range of biological functions including osmoregulation, lactation, reproduction, growth and development, endocrinology and metabolism, brain and behavior, and immunomodulation. PRL mediates its action through PRLR, a transmembrane protein of the hematopoietin cytokine receptor superfamily. At the protein level, the long PRLR isoform (long-R) and several short PRLR isoforms (short-R) have been detected. Acting through the long-R, PRL activates many signaling cascades including Jak2/Stat, the major cascade, Src kinase, phosphatidylinositol-3-kinase (PI3K)/AKT, and mitogen-activated protein kinase (MAPK) pathways. PRL cannot activate Jak2/Stat5 through the short-R, but can activate pathways including MAPK and PI3K pathways.
